DTTP biosynthesis in Streptomyces jeddahensis

Class: Pyrimidine metabolism. Proteins placed by automatic annotation (unreviewed entries).

Member: thymidylate synthase (FAD) (EC 2.1.1.148). Genes: thyX (STSP_23230, A0A177HUH8)
  dUMP + (6R)-5,10-methylene-5,6,7,8-tetrahydrofolate + NADPH + H(+) = dTMP + (6S)-5,6,7,8-tetrahydrofolate + NADP(+) [RHEA:29043]
